Organism: Rattus norvegicus (translated from human by orthology)

Regulation collected from pathway and interaction resources:
1. Foxp3 regulates transcription of [this gene product] [HTRIdb; PMID 20554955]

Target: A0A8I5ZQH4
Identifier: A0A8I5ZQH4